Organism: Solanum tuberosum
Source: MapMan bin assignment (PLAZA 5.0)

Substrate adaptor of SCF ubiquitin ligase (5):
LOC102578728, PGSC0003DMG400002118, LOC102595865, LOC102583018, LOC102578999

Transcriptional repressor (24):
- LOC102590668 (auxin-induced protein 22D-like)
- LOC102593208 (auxin-responsive protein IAA14-like)
- LOC102602017 (auxin-responsive protein IAA29-like)
- LOC102599338 (auxin-responsive protein IAA17)
- PGSC0003DMG400020478
- LOC102586390 (auxin-responsive protein IAA4-like)
- LOC102587812 (auxin-responsive protein IAA16-like)
- LOC102577929 (auxin-responsive protein IAA27)
- LOC102581585 (auxin-responsive protein IAA13)
- LOC102585970 (auxin-responsive protein IAA13)
- LOC102585218 (auxin-responsive protein IAA26)
- PGSC0003DMG400002550
- LOC102578779 (auxin-induced protein 22D-like)
- PGSC0003DMG402019457
- PGSC0003DMG400043142
- LOC102587488 (auxin-responsive protein IAA3-like)
- LOC102599665 (auxin-induced protein IAA6-like)
- PGSC0003DMG400016280
- PGSC0003DMG400006393
- PGSC0003DMG400013445
- LOC102592864 (auxin-responsive protein IAA4-like)
- LOC102583661 (auxin-responsive protein IAA20-like)
- PGSC0003DMG400016512
- LOC102591186 (auxin-responsive protein IAA13-like)

Transcriptional co-repressor (3):
- LOC102590171 (topless-related protein 3)
- LOC102582783 (topless-related protein 4-like)
- PGSC0003DMG401014138

Mediator (3):
LOC102587769, LOC102592438, LOC102594021

MapMan bin: Phytohormone action > auxin > perception and signal transduction
Identifier: 11.2.2
Parent bin: Phytohormone action > auxin
Child terms with annotated genes: Phytohormone action > auxin > perception and signal transduction > substrate adaptor of SCF ubiquitin ligase (TIR1/AFB) (5); Phytohormone action > auxin > perception and signal transduction > transcriptional repressor (IAA/AUX) (24); Phytohormone action > auxin > perception and signal transduction > transcriptional co-repressor (TPL/TPR) (3); Phytohormone action > auxin > perception and signal transduction > signal mediator (ARF7/ARF19) (3)
